Tetrahydrofolylpolyglutamate biosynthesis in Dimorphilus gyrociliatus

Class: Cofactor biosynthesis. Proteins placed by automatic annotation (unreviewed entries).

Member: tetrahydrofolate synthase (EC 6.3.2.17). Genes: DGYR_LOCUS11550 (A0A7I8W716)
  (6S)-5,6,7,8-tetrahydrofolyl-(gamma-L-Glu)(n) + L-glutamate + ATP = (6S)-5,6,7,8-tetrahydrofolyl-(gamma-L-Glu)(n+1) + ADP + phosphate + H(+) [RHEA:10580]
